# Protein biosynthesis > ribosome biogenesis > rRNA biosynthesis > RNA endonuclease (FCF1)

Organism: Solanum tuberosum
Source: MapMan bin assignment (PLAZA 5.0)

Genes assigned to this bin (1):
- LOC102602793 (rRNA-processing protein FCF1 homolog)

Identifier: 17.1.1.7
Parent bin: Protein biosynthesis > ribosome biogenesis > rRNA biosynthesis
